Salicylate biosynthesis

Organism: Triticum turgidum
Source: Plant Reactome R-TTU-1119261; GO: salicylic acid biosynthetic process (GO:0009697)

Inferred computationally, by protein orthology, from the curated rice pathway; names of forms and residue numbers follow that pathway's proteins.

Parent pathway: Secondary metabolism

Steps (the source gives no order):

Step 1. isochorismate synthase, plastid stroma
CRSM -> isochorismate
Takes place in: plastid stroma
Enzyme or catalyst: Homologues of ICS1, isochorismate synthase activity (EC 5.4.4.2)
Where:
  CRSM = chorismic acid
  isochorismate = isochorismic acid
  Homologues of ICS1 = any of TRITD5Av1G137650, TRITD5Bv1G115590

Step 2. Phenylalanine ammonia-lyase
L-Phe -> NH3 + trans-cinnamate
Takes place in: cytosol
Enzyme or catalyst: phenylalanine ammonia-lyase, phenylalanine ammonia-lyase activity (EC 4.3.1.24)
Where:
  L-Phe = L-phenylalanine zwitterion
  trans-cinnamate = trans-cinnamic acid
  phenylalanine ammonia-lyase = any of Homologues of phenylalanine ammonia-lyase (LOC_OS04G43800.1), Homologues of phenylalanine ammonia-lyase (LOC_OS02G41630.1), Homologues of phenylalanine ammonia-lyase (LOC_OS02G41650.1)
  Homologues of phenylalanine ammonia-lyase (LOC_OS04G43800.1) = any of TRITD1Av1G038670, TRITD2Av1G000670, TRITD2Av1G070050, TRITD1Bv1G010410, TRITD2Bv1G187850, TRITD2Bv1G187810, TRITD2Av1G225510, TRITD1Bv1G051070, TRITD2Bv1G079700, TRITD5Bv1G225180, TRITD1Bv1G010430, TRITD1Av1G008040, TRITD2Av1G082170, TRITD1Av1G008070, TRITD2Bv1G001340
  Homologues of phenylalanine ammonia-lyase (LOC_OS02G41630.1) = any of TRITD3Av1G007270, TRITD3Av1G000970, TRITD3Bv1G006700, TRITD6Av1G141970, TRITD3Bv1G004350, TRITD6Bv1G135220
  Homologues of phenylalanine ammonia-lyase (LOC_OS02G41650.1) = any of TRITD6Bv1G135340, TRITD6Av1G141600
Follows, from another pathway: aromatic amino acid transferase (in Phenylalanine biosynthesis I)
Leads on, in another pathway, to: Trans-cinnamate 4-monooxygenase (in Phenylpropanoid biosynthesis, initial reactions)

Members (25): TRITD1Av1G008040, TRITD1Av1G008070, TRITD1Av1G038670, TRITD1Bv1G010410, TRITD1Bv1G010430, TRITD1Bv1G051070, TRITD2Av1G000670, TRITD2Av1G070050, TRITD2Av1G082170, TRITD2Av1G225510, TRITD2Bv1G001340, TRITD2Bv1G079700, TRITD2Bv1G187810, TRITD2Bv1G187850, TRITD3Av1G000970, TRITD3Av1G007270, TRITD3Bv1G004350, TRITD3Bv1G006700, TRITD5Av1G137650, TRITD5Bv1G115590, TRITD5Bv1G225180, TRITD6Av1G141600, TRITD6Av1G141970, TRITD6Bv1G135220, TRITD6Bv1G135340